Pyruvate oxidation in Rhodocytophaga rosea 172606-1

Genome GCF_010119975.1 (Bacteroidota); 6 of 10 orthologous groups present.

- AcoB, Pyruvate/2-oxoglutarate/acetoin dehydrogenase complex, dehydrogenase (E1) component, beta subunit (COG0022; EC 1.2.4.1): GXP67_RS16740 (WP_162444185.1, 659 aa), GXP67_RS26350 (WP_232064609.1, 802 aa), GXP67_RS29510 (WP_162446462.1, 325 aa)
- AceF, Pyruvate/2-oxoglutarate dehydrogenase complex, dihydrolipoamide acyltransferase (E2) component (COG0508; EC 2.3.1.12): GXP67_RS17450 (WP_162444307.1, 483 aa), GXP67_RS17955 (WP_162444402.1, 558 aa), GXP67_RS19960 (WP_162444759.1, 583 aa)
- PorA, Pyruvate:ferredoxin oxidoreductase or related 2-oxoacid:ferredoxin oxidoreductase, alpha subunit (COG0674; EC 1.2.7.1): GXP67_RS33050 (WP_162447072.1, 612 aa)
- PorB, Pyruvate:ferredoxin oxidoreductase or related 2-oxoacid:ferredoxin oxidoreductase, beta subunit (COG1013; EC 1.2.7.1): GXP67_RS33045 (WP_162447071.1, 350 aa)
- PorG, Pyruvate:ferredoxin oxidoreductase or related 2-oxoacid:ferredoxin oxidoreductase, gamma subunit (COG1014; EC 1.2.7.1): GXP67_RS33050 (WP_162447072.1, 612 aa)
- AcoA, TPP-dependent pyruvate or acetoin dehydrogenase subunit alpha (COG1071; EC 1.2.4.1): GXP67_RS16275 (WP_162444101.1, 349 aa), GXP67_RS16740 (WP_162444185.1, 659 aa), GXP67_RS26350 (WP_232064609.1, 802 aa)
Not found in this genome: PorD (COG1144), PflD (COG1882), AceE (COG2609), PDC1 (COG3961)
